Organism: Micromonospora phaseoli. Proteins placed by automatic annotation (unreviewed entries).

Sub-pathway: L-alanine and anthranilate from L-kynurenine
Step 1 of 1: kynureninase (EC 3.7.1.3). Genes: kynU (SAMN05443287_11816, A0A1H7DU90)
  3-hydroxy-L-kynurenine + H2O = 3-hydroxyanthranilate + L-alanine + H(+) [RHEA:25143]
  L-kynurenine + H2O = anthranilate + L-alanine + H(+) [RHEA:16813]

Pathway: L-kynurenine degradation (amino-acid degradation) in Micromonospora phaseoli.
